Chromatin organisation > nucleosome remodeling > ISWI chromatin remodeling complexes > ISWI-CDM complex
Helianthus annuus, MapMan bin assignment (PLAZA 5.0)

Identifier: 12.4.2.2
Parent bin: Chromatin organisation > nucleosome remodeling > ISWI chromatin remodeling complexes
Child terms with annotated genes: Chromatin organisation > nucleosome remodeling > ISWI chromatin remodeling complexes > ISWI-CDM complex > component DDP (4); Chromatin organisation > nucleosome remodeling > ISWI chromatin remodeling complexes > ISWI-CDM complex > component MSI3 (1)

Chromatin organisation > nucleosome remodeling > ISWI chromatin remodeling complexes > ISWI-CDM complex > component DDP (4):
HanXRQChr12g0378141 HanXRQChr11g0346711 HanXRQChr01g0016741 HanXRQChr01g0016711

Chromatin organisation > nucleosome remodeling > ISWI chromatin remodeling complexes > ISWI-CDM complex > component MSI3 (1):
HanXRQChr17g0544211
